A KEGG organism pathway
Organism: Eublepharis macularius (Leopard gecko) (Eukaryotes > Animals > Reptiles > Squamata)
Genes are placed on KEGG's reference pathway by orthology. The organism may not use every step.

Interactions and regulation (reference wiring, genes placed by orthology):
  Key: -> activation, -| inhibition, => induced expression, =| repressed expression, --- binding, -+- dissociation, ..> indirect effect, -/- lost interaction, ... state change.
  L-Noradrenaline -> ADRB1; ADRB2
  ADRB1 -> GNAS
  GNAS -> ADCY1 group (ADCY1, ADCY2, ADCY3, ADCY4, ADCY5, ADCY6, ADCY7, ADCY8, ADCY9)
  ADCY1 group -> RAPGEF3/RAPGEF4
  RAPGEF3/RAPGEF4 -> MAPK14 group (MAPK14, MAPK13, 129335412 [P38], 129335413 [P38])
  ADRB2 -> GNAS; GNAI2/GNAI3/GNAI1
  GNAI2/GNAI3/GNAI1 -> MAPK3/MAPK1; PIK3CG/PIK3R6/PIK3R5
  PIK3CG/PIK3R6/PIK3R5 -> AKT1/AKT3/AKT2
  L-Adrenaline -> ADRB1; ADRB2
  Isoproterenol -> ADRB1; ADRB2
  KCNK2 --- POPDC1/POPDC2
  3',5'-Cyclic AMP -> PRKACB/129327293 [PKA]; POPDC1/POPDC2
  PRKACB/129327293 [PKA] -> ATP1A3 group (ATP1A3, ATP1A1, ATP1B1, ATP1B3, ATP1B2, ATP1B4, 129343107 [ATP1A]); SLC9A1; KCNQ1/KCNE1/129343819 [KCNQ1]; ATP2B2 group (ATP2B2, ATP2B4, ATP2B1, ATP2B3); SLC8A3 group (SLC8A3, SLC8A1, SLC8A2, 129338753 [SLC8A]); SCN5A/SCN1B/SCN4B; CACNA1C group (CACNA1C, CACNA1D, CACNA1F, CACNA1S, CACNB1, CACNB2, CACNB4, CACNA2D1, CACNA2D2, CACNA2D3, CACNA2D4, CACNG1, CACNG2, CACNG3, CACNG4, CACNG5, CACNG6, CACNG7, CACNG8); RYR2; TNNI3; PLN; PPP1R1A; CREB1 group (CREB1, ATF2, ATF4, CREB3L1, CREB3L3, CREB3, CREB3L2, CREB3L4, CREB5, ATF6B) (phosphorylation)
  TNNI3 --- TPM1 group (TPM1, TPM2, TPM3, TPM4)
  TPM1 group --- ACTC1/129324228 [ACTC1]/129338841 [ACTC1]
  ACTC1/129324228 [ACTC1]/129338841 [ACTC1] --- MYL2 group (MYL2, MYL3, 129340474 [MYH6_7], 129340475 [MYH6_7], 129338589 [MYL4], 129339070 [MYL4], 129339093 [MYL4])
  PLN --- ATP2A1/ATP2A2/ATP2A3
  PPP1R1A -| PPP1CA/PPP1CB/PPP1CC
  PPP1CA/PPP1CB/PPP1CC -> PLN (dephosphorylation)
  PPP2CB group (PPP2CB, PPP2R1A, PPP2R2B, PPP2R2D, PPP2R2A, PPP2R2C, PPP2R3C, PPP2R3B, PPP2R3A, PPP2R5E, PPP2R5C, PPP2R5A, PPP2R5D, PPP2R5B, 129329091 [PPP2C]) -| CACNA1C group; RYR2 (dephosphorylation)
  Calcium cation -> CALM1 group (CALM1, CALM2, CALM3, CALML6, CALML4, 129334948 [CALM], 129335564 [CALM], 129335565 [CALM], 129338701 [CALM]); RYR2
  CALM1 group -> CAMK2A group (CAMK2A, CAMK2G, CAMK2D, CAMK2B)
  CAMK2A group -> SCN5A/SCN1B/SCN4B; CACNA1C group; RYR2 (phosphorylation)
  PPP1CA/PPP1CB/PPP1CC -| CACNA1C group; RYR2 (dephosphorylation)
  Calcium cation --- TNNC1
  TNNC1 --- TNNT2; TNNI3
  TNNT2 --- TNNI3
  TNNT2 -+- ACTC1/129324228 [ACTC1]/129338841 [ACTC1]
  PPP2CB group -| PPP1R1A (dephosphorylation)
  L-Noradrenaline -> ADRA1A/ADRA1D
  ADRA1A/ADRA1D -> 129334311 [GNAQ]
  129334311 [GNAQ] -> PLCB2 group (PLCB2, PLCB1, PLCB4, PLCB3)
  PLCB2 group -> Diacylglycerol; D-myo-Inositol 1,4,5-trisphosphate
  Diacylglycerol -> PRKCA
  PRKCA -> PPP1R1A (phosphorylation)
  PRKCA -> MAPK3/MAPK1
  MAPK3/MAPK1 -> RPS6KA5
  RPS6KA5 -> CREB1 group (phosphorylation)
  L-Adrenaline -> ADRA1A/ADRA1D
  AGT -> AGTR1/AGTR2
  AGTR1/AGTR2 -> 129334311 [GNAQ]
  PPP2CB group -| TNNI3 (dephosphorylation)
  Calcium cation -> PRKCA

Genes:
  ATP1A3 (129342888): sodium/potassium-transporting ATPase subunit alpha-3 [K01539; EC 7.2.2.13]
  129343107: sodium/potassium-transporting ATPase subunit alpha-2 [K01539; EC 7.2.2.13]
  ATP1A1 (129345336): sodium/potassium-transporting ATPase subunit alpha-1 [K01539; EC 7.2.2.13]
  ATP1B1 (129326748): sodium/potassium-transporting ATPase subunit beta-1 [K01540]
  ATP1B3 (129332527): sodium/potassium-transporting ATPase subunit beta-3 isoform X1 [K01540]
  ATP1B2 (129340410): sodium/potassium-transporting ATPase subunit beta-2 [K01540]
  ATP1B4 (129341506): protein ATP1B4 [K01540]
  BCL2 (129333903): apoptosis regulator Bcl-2 [K02161]
  CALM1 (129324040): calmodulin-1 [K02183]
  CALM2 (129332838): calmodulin-2 [K02183]
  129334948: calmodulin-A-like [K02183]
  129335564: uncharacterized protein LOC129335564 [K02183]
  129335565: calmodulin, flagellar-like [K02183]
  129338701: calmodulin-1 [K02183]
  CALM3 (129342822): calmodulin-3 isoform X1 [K02183]
  CALML6 (129344686): calmodulin-like protein 6 [K02183]
  CALML4 (129345633): calmodulin-like protein 4 [K02183]
  PRKCA (129328100): protein kinase C alpha type [K02677; EC 2.7.11.13]
  PPP2R1A (129343314): serine/threonine-protein phosphatase 2A 65 kDa regulatory subunit A alpha isoform [K03456]
  ADRA1A (129342660): adrenergic receptor alpha-1A [K04135]
  ADRA1D (129336880): adrenergic receptor alpha-1D [K04137]
  ADRB1 (129332198): adrenergic receptor beta-1 [K04141]
  ADRB2 (129329097): adrenergic receptor beta-2 [K04142]
  AGTR1 (129331711): type-1 angiotensin II receptor [K04166]
  AGTR2 (129341374): angiotensin II receptor type 2 [K04167]
  129327293: cAMP-dependent protein kinase catalytic subunit alpha [K04345; EC 2.7.11.11]
  PRKACB (129329909): cAMP-dependent protein kinase catalytic subunit beta isoform X1 [K04345; EC 2.7.11.11]
  RAPGEF4 (129323994): rap guanine nucleotide exchange factor 4 isoform X1 [K04351]
  PPP2R2B (129328197): serine/threonine-protein phosphatase 2A 55 kDa regulatory subunit B beta isoform isoform X1 [K04354]
  PPP2R2D (129332095): serine/threonine-protein phosphatase 2A 55 kDa regulatory subunit B delta isoform isoform X1 [K04354]
  PPP2R2A (129341968): serine/threonine-protein phosphatase 2A 55 kDa regulatory subunit B alpha isoform isoform X1 [K04354]
  PPP2R2C (129343209): protein phosphatase 2, regulatory subunit B, gamma isoform X1 [K04354]
  MAPK3 (129338355): mitogen-activated protein kinase 3 [K04371; EC 2.7.11.24]
  MAPK1 (129341079): mitogen-activated protein kinase 1 [K04371; EC 2.7.11.24]
  ATF4 (129336139): cyclic AMP-dependent transcription factor ATF-4 [K04374]
  129329091: serine/threonine-protein phosphatase 2A catalytic subunit alpha isoform isoform X1 [K04382; EC 3.1.3.16]
  PPP2CB (129334521): serine/threonine-protein phosphatase 2A catalytic subunit beta isoform [K04382; EC 3.1.3.16]
  MAPK14 (129329834): mitogen-activated protein kinase 14 isoform X1 [K04441; EC 2.7.11.24]
  MAPK13 (129330113): mitogen-activated protein kinase 13 [K04441; EC 2.7.11.24]
  129335412: mitogen-activated protein kinase 11-like isoform X1 [K04441; EC 2.7.11.24]
  129335413: mitogen-activated protein kinase 12-like isoform X1 [K04441; EC 2.7.11.24]
  RPS6KA5 (129324758): ribosomal protein S6 kinase alpha-5 isoform X1 [K04445; EC 2.7.11.1]
  ATF2 (129324375): cyclic AMP-dependent transcription factor ATF-2 [K04450]
  AKT1 (129323978): RAC-alpha serine/threonine-protein kinase [K04456; EC 2.7.11.1]
  AKT3 (129329530): RAC-gamma serine/threonine-protein kinase [K04456; EC 2.7.11.1]
  AKT2 (129342846): RAC-beta serine/threonine-protein kinase [K04456; EC 2.7.11.1]
  CAMK2A (129326894): calcium/calmodulin-dependent protein kinase type II subunit alpha [K04515; EC 2.7.11.17]
  CAMK2G (129332076): calcium/calmodulin-dependent protein kinase type II subunit gamma isoform X1 [K04515; EC 2.7.11.17]
  CAMK2D (129336885): calcium/calmodulin-dependent protein kinase type II subunit delta isoform X1 [K04515; EC 2.7.11.17]
  CAMK2B (129341994): calcium/calmodulin-dependent protein kinase type II subunit beta isoform X1 [K04515; EC 2.7.11.17]
  GNAI2 (129327409): guanine nucleotide-binding protein G(i) subunit alpha-2 isoform X1 [K04630]
  GNAI3 (129329743): guanine nucleotide-binding protein G(i) subunit alpha-3 [K04630]
  GNAI1 (129335516): guanine nucleotide-binding protein G(i) subunit alpha-1 [K04630]
  GNAS (129329987): guanine nucleotide-binding protein G(s) subunit alpha isoform X1 [K04632]
  129334311: guanine nucleotide-binding protein G(q) subunit alpha [K04634]
  SCN5A (129337290): voltage-gated sodium channel type V alpha [K04838]
  SCN1B (129343335): voltage-gated sodium channel type I beta [K04845]
  SCN4B (129342464): voltage-gated sodium channel type IV beta [K04848]
  CACNA1C (129335461): voltage-dependent calcium channel L type alpha-1C [K04850]
  CACNA1D (129326985): voltage-dependent L-type calcium channel subunit alpha-1D isoform X1 [K04851]
  CACNA1F (129346029): voltage-dependent calcium channel L type alpha-1F [K04853]
  CACNA1S (129329616): voltage-dependent calcium channel L type alpha-1S [K04857]
  CACNA2D1 (129336073): voltage-dependent calcium channel alpha-2/delta-1 [K04858]
  CACNA2D2 (129328413): voltage-dependent calcium channel alpha-2/delta-2 [K04859]
  CACNA2D3 (129327633): voltage-dependent calcium channel alpha-2/delta-3 [K04860]
  CACNA2D4 (129335862): voltage-dependent calcium channel alpha-2/delta-4 [K04861]
  CACNB1 (129338483): voltage-dependent calcium channel beta-1 [K04862]
  CACNB2 (129337626): voltage-dependent calcium channel beta-2 [K04863]
  CACNB4 (129324824): voltage-dependent calcium channel beta-4 [K04865]
  CACNG1 (129328236): voltage-dependent calcium channel gamma-1 [K04866]
  CACNG2 (129336080): voltage-dependent calcium channel gamma-2 [K04867]
  CACNG3 (129338829): voltage-dependent calcium channel gamma-3 [K04868]
  CACNG4 (129328943): voltage-dependent calcium channel gamma-4 [K04869]
  CACNG5 (129329104): voltage-dependent calcium channel gamma-5 [K04870]
  CACNG6 (129338716): voltage-dependent calcium channel gamma-6 [K04871]
  CACNG7 (129338717): voltage-dependent calcium channel gamma-7 [K04872]
  CACNG8 (129338718): voltage-dependent calcium channel gamma-8 [K04873]
  KCNE1 (129326114): potassium voltage-gated channel Isk-related subfamily E member 1 [K04894]
  KCNK2 (129331071): potassium channel subfamily K member 2 [K04913]
  KCNQ1 (129325125): potassium voltage-gated channel KQT-like subfamily member 1 [K04926]
  129343819: potassium voltage-gated channel KQT-like subfamily member 1 [K04926]
  RYR2 (129326862): ryanodine receptor 2 [K04962]
  SLC9A1 (129343116): solute carrier family 9 (sodium/hydrogen exchanger), member 1 [K05742]
  SLC8A3 (129325079): solute carrier family 8 (sodium/calcium exchanger) [K05849]
  SLC8A1 (129333334): solute carrier family 8 (sodium/calcium exchanger) [K05849]
  129338753: solute carrier family 8 (sodium/calcium exchanger) [K05849]
  SLC8A2 (129343666): solute carrier family 8 (sodium/calcium exchanger) [K05849]
  ATP2B2 (129328386): plasma membrane calcium-transporting ATPase 2 isoform X1 [K05850; EC 7.2.2.10]
  ATP2B4 (129330153): plasma membrane calcium-transporting ATPase 4 isoform X1 [K05850; EC 7.2.2.10]
  ATP2B1 (129335288): plasma membrane calcium-transporting ATPase 1 isoform X1 [K05850; EC 7.2.2.10]
  ATP2B3 (129345992): plasma membrane calcium-transporting ATPase 3 isoform X1 [K05850; EC 7.2.2.10]
  PLN (129341437): phospholamban [K05852]
  ATP2A1 (129338560): sarcoplasmic/endoplasmic reticulum calcium ATPase 1 isoform X1 [K05853; EC 7.2.2.10]
  ATP2A2 (129341498): sarcoplasmic/endoplasmic reticulum calcium ATPase 2 isoform X1 [K05853; EC 7.2.2.10]
  ATP2A3 (129344587): sarcoplasmic/endoplasmic reticulum calcium ATPase 3 [K05853; EC 7.2.2.10]
  PLCB2 (129324816): 1-phosphatidylinositol 4,5-bisphosphate phosphodiesterase beta-2 isoform X1 [K05858; EC 3.1.4.11]
  PLCB1 (129326725): 1-phosphatidylinositol 4,5-bisphosphate phosphodiesterase beta-1 [K05858; EC 3.1.4.11]
  PLCB4 (129327269): 1-phosphatidylinositol 4,5-bisphosphate phosphodiesterase beta-4 [K05858; EC 3.1.4.11]
  PLCB3 (129338761): 1-phosphatidylinositol 4,5-bisphosphate phosphodiesterase beta-3 [K05858; EC 3.1.4.11]
  TNNC1 (129327289): troponin C, slow skeletal and cardiac muscles [K05865]
  CREB1 (129323822): cyclic AMP-responsive element-binding protein 1 isoform X1 [K05870]
  PPP1CA (129323844): serine/threonine-protein phosphatase PP1-alpha catalytic subunit [K06269; EC 3.1.3.16]
  PPP1CB (129329374): serine/threonine-protein phosphatase PP1-beta catalytic subunit [K06269; EC 3.1.3.16]
  PPP1CC (129341454): serine/threonine-protein phosphatase PP1-gamma catalytic subunit [K06269; EC 3.1.3.16]
  RAPGEF3 (129346376): Rap guanine nucleotide exchange factor 3 [K08014]
  ADCY1 (129337825): adenylate cyclase type 1 [K08041; EC 4.6.1.1]
  ADCY2 (129333200): adenylate cyclase type 2 [K08042; EC 4.6.1.1]
  ADCY3 (129335670): adenylate cyclase type 3 [K08043; EC 4.6.1.1]
  ADCY4 (129340558): adenylate cyclase type 4 [K08044; EC 4.6.1.1]
  ADCY5 (129325033): adenylate cyclase type 5 isoform X1 [K08045; EC 4.6.1.1]
  ADCY6 (129327435): adenylate cyclase type 6 [K08046; EC 4.6.1.1]
  ADCY7 (129344146): adenylate cyclase type 7 isoform X1 [K08047; EC 4.6.1.1]
  ADCY8 (129333839): adenylate cyclase type 8 [K08048; EC 4.6.1.1]
  ADCY9 (129338722): adenylate cyclase type 9 [K08049; EC 4.6.1.1]
  PPP1R1A (129345898): protein phosphatase 1 regulatory subunit 1A [K08050]
  CREB5 (129337694): cyclic AMP-responsive element-binding protein 5 [K09047]
  CREB3L1 (129325133): cyclic AMP-responsive element-binding protein 3-like protein 1 [K09048]
  CREB3L3 (129330760): cyclic AMP-responsive element-binding protein 3-like protein 3 [K09048]
  CREB3 (129334192): cyclic AMP-responsive element-binding protein 3 [K09048]
  CREB3L2 (129335674): cyclic AMP-responsive element-binding protein 3-like protein 2 isoform X1 [K09048]
  CREB3L4 (129336626): cyclic AMP-responsive element-binding protein 3-like protein 4 [K09048]
  ATF6B (129327404): cyclic AMP-dependent transcription factor ATF-6 beta [K09049]
  TPM3 (129340193): tropomyosin alpha-3 chain isoform X1 [K09290]
  AGT (129341057): angiotensinogen [K09821]
  MYL2 (129341209): myosin regulatory light chain 2, ventricular/cardiac muscle isoform [K10351]
  TPM1 (129345338): tropomyosin alpha-1 chain isoform X1 [K10373]
  TPM2 (129334800): tropomyosin beta chain isoform X1 [K10374]
  TPM4 (129329775): tropomyosin alpha-4 chain isoform X1 [K10375]
  PPP2R3C (129323653): serine\/threonine-protein phosphatase 2A regulatory subunit B'' subunit gamma isoform X1 [K11583]
  PPP2R3B (129326488): serine\/threonine-protein phosphatase 2A regulatory subunit B'' subunit beta isoform X1 [K11583]
  PPP2R3A (129332130): serine\/threonine-protein phosphatase 2A regulatory subunit B'' subunit alpha isoform X1 [K11583]
  PPP2R5E (129323689): serine\/threonine-protein phosphatase 2A 56 kDa regulatory subunit epsilon isoform isoform X1 [K11584]
  PPP2R5C (129323884): serine\/threonine-protein phosphatase 2A 56 kDa regulatory subunit gamma isoform isoform X1 [K11584]
  PPP2R5A (129331409): serine\/threonine-protein phosphatase 2A 56 kDa regulatory subunit alpha isoform [K11584]
  PPP2R5D (129333074): serine\/threonine-protein phosphatase 2A 56 kDa regulatory subunit delta isoform [K11584]
  PPP2R5B (129337282): serine\/threonine-protein phosphatase 2A 56 kDa regulatory subunit beta isoform [K11584]
  TNNI3 (129339519): troponin I, cardiac muscle [K12044]
  TNNT2 (129331248): troponin T, cardiac muscle [K12045]
  ACTC1 (129323928): actin, alpha cardiac muscle 1 [K12314]
  129324228: actin, aortic smooth muscle isoform X1 [K12314]
  129338841: actin, alpha cardiac muscle 1-like [K12314]
  MYL3 (129337571): myosin light chain 3 [K12749]
  129338589: myosin light chain 4 [K12750]
  129339070: myosin light chain 4-like [K12750]
  129339093: myosin light chain 4-like [K12750]
  129340474: myosin-7 [K17751]
  129340475: myosin-6 isoform X1 [K17751]
  POPDC1 (129327958): blood vessel epicardial substance isoform X1 [K21108]
  PIK3CG (129335406): phosphatidylinositol 4,5-bisphosphate 3-kinase catalytic subunit gamma isoform isoform X1 [K21289; EC 2.7.1.153]
  PIK3R6 (129328616): phosphoinositide 3-kinase regulatory subunit 6 isoform X1 [K21290]
  PIK3R5 (129329316): phosphoinositide 3-kinase regulatory subunit 5 [K21290]
  POPDC2 (129345621): popeye domain-containing protein 2 [K26206]

Name of this pathway: Adrenergic signaling in cardiomyocytes - Eublepharis macularius (Leopard gecko)
KEGG pathway emc04261
Class: Organismal Systems > Circulatory system

Cardiac myocytes express at least six subtypes of adrenergic receptor (AR) which include three subtypes of beta-AR (beta-1, beta-2, beta-3) and three subtypes of the alpha-1-AR (alpha-1A, alpha-1B, and alpha-1C). In the human heart the beta-1-AR is the pre- dominate receptor. Acute sympathetic stimulation of cardiac beta-1-ARs induces positive inotropic and chronotropic effects, the most effective mechanism to acutely increase output of the heart, by coupling to Gs, formation of cAMP by adenylyl cyclase (AC), and PKA- dependent phosphorylation of various target proteins (e.g., ryanodine receptor [RyR]; phospholamban [PLB], troponin I [TnI], and the L-type Ca2+ channel [LTCC]). Chronic beta-1-AR stimulation is detrimental and induces cardiomyocyte hypertrophy and apoptosis. beta-2-AR coupled to Gs exerts a proapoptotic action as well as beta-1-AR, while beta-2-AR coupled to Gi exerts an antiapoptotic action.
